One subsystem of EMBL GEMs Hyphomonas jannaschiana VP2, a genome-scale metabolic model of Hyphomonas jannaschiana VP2: 47 reactions and 29 genes.
The model file names no subsystems; reactions are grouped by the subsystem or pathway that their identifiers have in BiGG, VMH, KEGG or MetaCyc, so a group may be only a fragment of its pathway.

1. 2 Phosphoglycolate transport inout via proton symport
   H+ [extracellular space] + 2-Phosphoglycolate [extracellular space] <=> 2-Phosphoglycolate [cytosol] + H+ [cytosol]

2. Acetoin transport via ABC system
   ATP [cytosol] + H2O [cytosol] + R Acetoin [extracellular space] => ADP [cytosol] + H+ [cytosol] + Phosphate [cytosol] + R Acetoin [cytosol]

3. Adenosine transport in via proton symport
   Adenosine [extracellular space] + H+ [extracellular space] => Adenosine [cytosol] + H+ [cytosol]
   Genes: WP_035582389.1

4. L-arabinose transport via proton symport
   L-Arabinose [extracellular space] + H+ [extracellular space] <=> L-Arabinose [cytosol] + H+ [cytosol]
   Genes: WP_035577034.1

5. L aspartate reversible transport via proton symport
   L-Aspartate [extracellular space] + H+ [extracellular space] <=> L-Aspartate [cytosol] + H+ [cytosol]
   Genes: WP_035581578.1

6. Cadminum transport out via antiport
   Cadmium [cytosol] + H+ [extracellular space] + Potassium [extracellular space] => H+ [cytosol] + Potassium [cytosol] + Cadmium [extracellular space]

7. Oligo-cellulose (6) transport via ABC system
   ATP [cytosol] + H2O [cytosol] + Cellulose (n=6 repeating units) [extracellular space] => ADP [cytosol] + H+ [cytosol] + Phosphate [cytosol] + Cellulose (n=6 repeating units) [cytosol]

8. Choline sulfate transport in via ABC system
   ATP [cytosol] + H2O [cytosol] + Choline sulfate [extracellular space] => ADP [cytosol] + H+ [cytosol] + Phosphate [cytosol] + Choline sulfate [cytosol]

9. Citrate transport in via Ni complex
   Citrate [extracellular space] + H+ [extracellular space] + Nickel [extracellular space] => Citrate [cytosol] + H+ [cytosol] + Nickel [cytosol]

10. Cobalt (Co+2) transport via diffusion (extracellular to cytoplasm)
   Co2+ [cytosol] <=> Co2+ [extracellular space]

11. Copper export via ATPase, EC 3.6.3.4
   ATP [cytosol] + Cu2+ [cytosol] + H2O [cytosol] => ADP [cytosol] + H+ [cytosol] + Phosphate [cytosol] + Cu2+ [extracellular space]
   Genes: WP_034767306.1 or WP_081814497.1

12. Cytidine transport in via proton symport
   Cytidine [extracellular space] + H+ [extracellular space] => Cytidine [cytosol] + H+ [cytosol]
   Genes: WP_035582389.1

13. Diacetyl transport out via proton antiport
   H+ [extracellular space] + Diacetyl [cytosol] => H+ [cytosol] + Diacetyl [extracellular space]

14. D-alanine transport via proton symport
   D-Alanine [extracellular space] + H+ [extracellular space] <=> D-Alanine [cytosol] + H+ [cytosol]
   Genes: WP_051597532.1

15. Dextrin transport in via proton symport
   H+ [extracellular space] + Dextrin [extracellular space] => H+ [cytosol] + Dextrin [cytosol]

16. D-serine transport via proton symport
   H+ [extracellular space] + D-Serine [extracellular space] <=> H+ [cytosol] + D-Serine [cytosol]
   Genes: WP_051597532.1

17. Iron (II) transport via ABC system
   ATP [cytosol] + H2O [cytosol] + Fe2+ [extracellular space] => ADP [cytosol] + Fe2+ [cytosol] + H+ [cytosol] + Phosphate [cytosol]
   Genes: WP_035579381.1 or WP_035584901.1 or (WP_035580531.1 and WP_051597598.1)

18. Iron (III) transport via ABC system, EC 3.6.3.30
   ATP [cytosol] + H2O [cytosol] + Fe3+ [extracellular space] => ADP [cytosol] + Fe3+ [cytosol] + H+ [cytosol] + Phosphate [cytosol]
   Genes: WP_035580531.1 and WP_051597598.1

19. Iron  III  dicitrate transport via ABC system
   ATP [cytosol] + H2O [cytosol] + 2 Citrate [extracellular space] + Fe3+ [extracellular space] => ADP [cytosol] + 2 Citrate [cytosol] + Fe3+ [cytosol] + H+ [cytosol] + Phosphate [cytosol]
   Genes: WP_051597249.1

20. Folate transport via proton simport
   H+ [extracellular space] + Folate [extracellular space] <=> H+ [cytosol] + Folate [cytosol]

21. D-fructose transport via PEP:Pyr PTS
   Phosphoenolpyruvate [cytosol] + D-Fructose [extracellular space] => D-Fructose 1-phosphate [cytosol] + Pyruvate [cytosol]
   Genes: WP_035577762.1 or (WP_035577762.1 and WP_035580226.1 and WP_081814596.1)

22. Fumarate reversible transport via symport
   Fumarate [extracellular space] + H+ [extracellular space] <=> Fumarate [cytosol] + H+ [cytosol]
   Genes: WP_035581578.1

23. Galactarate transport in via proton symport
   H+ [extracellular space] + D Galactarate [extracellular space] => H+ [cytosol] + D Galactarate [cytosol]

24. D-galacturonate transport via proton symport, reversible
   D-Galacturonate [extracellular space] + H+ [extracellular space] <=> D-Galacturonate [cytosol] + H+ [cytosol]
   Genes: WP_035577164.1

25. D-glucuronate transport via proton symport, reversible
   D-Glucuronate [extracellular space] + H+ [extracellular space] <=> D-Glucuronate [cytosol] + H+ [cytosol]
   Genes: WP_035577164.1

26. Glucan transport via ATP transporter
   ATP [cytosol] + H2O [cytosol] + Beta-1,3/1,4-glucan (Barley, n=6, Glc beta1->3,4 Glc) [extracellular space] => ADP [cytosol] + H+ [cytosol] + Phosphate [cytosol] + Beta-1,3/1,4-glucan (Barley, n=6, Glc beta1->3,4 Glc) [cytosol]

27. Glucan transport via ATP transporter
   ATP [cytosol] + H2O [cytosol] + Beta-1,3/1,4-glucan (Barley, n=4, Glc beta1->3,4 Glc) [extracellular space] => ADP [cytosol] + H+ [cytosol] + Phosphate [cytosol] + Beta-1,3/1,4-glucan (Barley, n=4, Glc beta1->3,4 Glc) [cytosol]

28. L glutamate transport via proton symport  reversible
   L-Glutamate [extracellular space] + H+ [extracellular space] <=> L-Glutamate [cytosol] + H+ [cytosol]
   Genes: WP_035581578.1

29. Na+/glutamate symport
   L-Glutamate [extracellular space] + Sodium [extracellular space] => L-Glutamate [cytosol] + Sodium [cytosol]
   Genes: WP_035581578.1

30. Glycine betaine transport via proton symport, reversible
   Glycine betaine [extracellular space] + H+ [extracellular space] <=> Glycine betaine [cytosol] + H+ [cytosol]
   Genes: WP_081814572.1

31. L histidine reversible transport via proton symport
   H+ [extracellular space] + L-Histidine [extracellular space] <=> H+ [cytosol] + L-Histidine [cytosol]
   Genes: WP_035576878.1

32. Potassium transport via uniport (facilitated diffusion)
   Potassium [extracellular space] => Potassium [cytosol]
   Genes: WP_035577978.1

33. Laminoribiose transport via ABC-transporter
   ATP [cytosol] + H2O [cytosol] + Laminaribiose [extracellular space] => ADP [cytosol] + H+ [cytosol] + Phosphate [cytosol] + Laminaribiose [cytosol]

34. L lysine transport out via proton antiport reversible
   L-Lysine [cytosol] + H+ [extracellular space] => H+ [cytosol] + L-Lysine [extracellular space]
   Genes: WP_035581230.1

35. Malate HNa lactate antiporter
   L-Lactate [cytosol] + Sodium [cytosol] + 2 H+ [extracellular space] + L-Malate [extracellular space] => 2 H+ [cytosol] + L-Malate [cytosol] + L-Lactate [extracellular space] + Sodium [extracellular space]
   Genes: WP_051597410.1

36. L malate reversible transport via proton symport
   H+ [extracellular space] + L-Malate [extracellular space] <=> H+ [cytosol] + L-Malate [cytosol]
   Genes: WP_035581578.1

37. MALTHPabc
   ATP [cytosol] + H2O [cytosol] + Maltoheptaose [extracellular space] => ADP [cytosol] + H+ [cytosol] + Maltoheptaose [cytosol] + Phosphate [cytosol]

38. Magnesium transport in/out via permease (no H+)
   Magnesium [extracellular space] => Magnesium [cytosol]
   Genes: WP_035577905.1 or WP_051597496.1

39. Manganese transport in via proton symport
   H+ [extracellular space] + Mn2+ [extracellular space] => H+ [cytosol] + Mn2+ [cytosol]
   Genes: WP_035582696.1

40. Sodium proton antiporter (H:NA is 2)
   Sodium [cytosol] + 2 H+ [extracellular space] => 2 H+ [cytosol] + Sodium [extracellular space]
   Genes: WP_035580565.1

41. Ammonia ireversible transport (periplasm)
   H+ [periplasm] + Ammonium [periplasm] => H+ [cytosol] + Ammonium [cytosol]
   Genes: WP_051597553.1

42. Pdima translocase
   Phthiocerol dimycocerosate A (Mtb) [cytosol] => Phthiocerol dimycocerosate A (Mtb) [extracellular space]

43. Phosphate transport via ABC system, EC 3.6.3.27
   ATP [cytosol] + H2O [cytosol] + Phosphate [extracellular space] => ADP [cytosol] + H+ [cytosol] + 2 Phosphate [cytosol]
   Genes: WP_051597728.1

44. Sulfate transport in via proton symport
   H+ [extracellular space] + Sulfate [extracellular space] => H+ [cytosol] + Sulfate [cytosol]
   Genes: WP_035576917.1 or WP_035579081.1 or WP_035580459.1

45. Sulfur diffusion
   Sulfur [extracellular space] <=> Sulfur [cytosol]
   Genes: none (spontaneous)

46. Thymidine transport in via proton symport
   H+ [extracellular space] + Thymidine [extracellular space] => H+ [cytosol] + Thymidine [cytosol]
   Genes: WP_035582389.1

47. Thymine transport inout via proton symport
   H+ [extracellular space] + Thymine [extracellular space] <=> H+ [cytosol] + Thymine [cytosol]

Genes: WP_035582389.1, WP_035577034.1, WP_035581578.1, WP_034767306.1, WP_081814497.1, WP_051597532.1, WP_035579381.1, WP_035584901.1, WP_035580531.1, WP_051597598.1, WP_051597249.1, WP_035577762.1, WP_035580226.1, WP_081814596.1, WP_035577164.1, WP_081814572.1, WP_035576878.1, WP_035577978.1, WP_035581230.1, WP_051597410.1, WP_035577905.1, WP_051597496.1, WP_035582696.1, WP_035580565.1, WP_051597553.1, WP_051597728.1, WP_035576917.1, WP_035579081.1, WP_035580459.1

Subsystem: Transport